Organism: Pelomicrobium methylotrophicum. Proteins placed by automatic annotation (unreviewed entries).

Other members. Genes: acpP (FR698_00530, A0A5C7F2B1)

Pathway: KDO(2)-lipid A biosynthesis (glycolipid biosynthesis) in Pelomicrobium methylotrophicum.
